NAD(+) biosynthesis in Mycetomoellerius zeteki

Class: Cofactor biosynthesis. Proteins placed by automatic annotation (unreviewed entries).

Sub-pathway: NAD(+) from deamido-NAD(+) (L-Gln route)
Step 1 of 1: NAD(+) synthase (glutamine-hydrolyzing) (EC 6.3.5.1). Genes: ALC60_14412 (A0A151WFS0)
  deamido-NAD(+) + L-glutamine + ATP + H2O = L-glutamate + AMP + diphosphate + NAD(+) + H(+) [RHEA:24384]

Not placed at a step:
Other members. Genes: ALC60_14801 (A0A151WEU9)
